One subsystem of EMBL GEMs Desulfovibrio magneticus RS 1, a genome-scale metabolic model of Desulfovibrio magneticus RS 1: 3 reactions and 6 genes.
The model file names no subsystems; reactions are grouped by the subsystem or pathway that their identifiers have in BiGG, VMH, KEGG or MetaCyc, so a group may be only a fragment of its pathway.

1. Glycerol-3-phosphate dehydrogenase (FAD), EC 1.1.99.5
   FAD + Glycerol 3-phosphate => Dihydroxyacetone phosphate + FADH2  (cytosol)
   Genes: WP_015861428.1

2. Inositol 2-dehydrogenase, EC 1.1.1.18
   Myo-Inositol + NAD+ => H+ + NADH + 2-Inosose  (cytosol)
   Genes: WP_015862674.1

3. 2-ketoglutarate ferredoxin oxidoreductase
   2-Oxoglutarate + CoA + Ferredoxin (oxidized form 4:2) => CO2 + H+ + Succinyl-CoA + Ferredoxin (reduced form 4:2)  (cytosol)
   Genes: WP_015860566.1 and WP_015860567.1 and WP_015860568.1 and WP_043601619.1

Subsystem: Central Metabolism